A KEGG organism pathway
Organism: Thalassospira indica (Prokaryotes > Bacteria > Alphaproteobacteria > Thalassospira)
Derived from the reference map by orthology, which does not show that the pathway is active here.
Only part of this genome's gene assignments is listed here.

Reactions
L-Aspartate => 4-Phospho-L-aspartate. ATP + L-Aspartate <=> ADP + 4-Phospho-L-aspartate (R00480, EC 2.7.2.4). Catalysed by aspartate kinase: DY252_07245, DY252_12725.
Sulfate => Adenylyl sulfate. ATP + Sulfate <=> Diphosphate + Adenylyl sulfate (R00529, EC 2.7.7.4). Catalysed by bifunctional enzyme CysN/CysC: cysN (DY252_15820); sulfate adenylyltransferase subunit 2: cysD (DY252_15815).
Pyruvate + L-Aspartate 4-semialdehyde => (2S,4S)-4-Hydroxy-2,3,4,5-tetrahydrodipicolinate. L-Aspartate 4-semialdehyde + Pyruvate <=> (2S,4S)-4-Hydroxy-2,3,4,5-tetrahydrodipicolinate + H2O (R10147, EC 4.3.3.7). Catalysed by 4-hydroxy-tetrahydrodipicolinate synthase: DY252_07970, DY252_13135.
(2S,4S)-4-Hydroxy-2,3,4,5-tetrahydrodipicolinate => 2,3,4,5-Tetrahydrodipicolinate. 2,3,4,5-Tetrahydrodipicolinate + NAD+ + H2O <=> (2S,4S)-4-Hydroxy-2,3,4,5-tetrahydrodipicolinate + NADH + H+ (R04198, EC 1.17.1.8). Catalysed by 4-hydroxy-tetrahydrodipicolinate reductase: DY252_01990.
(2S,4S)-4-Hydroxy-2,3,4,5-tetrahydrodipicolinate => 2,3,4,5-Tetrahydrodipicolinate. 2,3,4,5-Tetrahydrodipicolinate + NADP+ + H2O <=> (2S,4S)-4-Hydroxy-2,3,4,5-tetrahydrodipicolinate + NADPH + H+ (R04199, EC 1.17.1.8). Catalysed by 4-hydroxy-tetrahydrodipicolinate reductase: DY252_01990.

Other genes on the map
DY252_20010: aspartate-semialdehyde dehydrogenase [K00133; EC 1.2.1.11]
DY252_21565: aspartate-semialdehyde dehydrogenase [K00133; EC 1.2.1.11]

The pathway described above: Monobactam biosynthesis - Thalassospira indica
KEGG pathway tii00261
Class: Metabolism > Biosynthesis of other secondary metabolites
